Thiamine diphosphate biosynthesis in Candidatus Burkholderia verschuerenii

Class: Cofactor biosynthesis. Proteins placed by automatic annotation (unreviewed entries).

Sub-pathway: 4-methyl-5-(2-phosphoethyl)-thiazole from 5-(2-hydroxyethyl)-4-methylthiazole
Step 1 of 1: hydroxyethylthiazole kinase (EC 2.7.1.50). Genes: thiM (BVER_04291, A0A0L0MGH1)
  5-(2-hydroxyethyl)-4-methylthiazole + ATP = 4-methyl-5-(2-phosphooxyethyl)-thiazole + ADP + H(+) [RHEA:24212]

Sub-pathway: thiamine phosphate from 4-amino-2-methyl-5-diphosphomethylpyrimidine and 4-methyl-5-(2-phosphoethyl)-thiazole
Step 1 of 1: thiamine phosphate synthase (EC 2.5.1.3). Genes: thiE (BVER_04292, A0A0L0MGG4)
  2-[(2R,5Z)-2-carboxy-4-methylthiazol-5(2H)-ylidene]ethyl phosphate + 4-amino-2-methyl-5-(diphosphooxymethyl)pyrimidine + 2 H(+) = thiamine phosphate + CO2 + diphosphate [RHEA:47844]
  2-(2-carboxy-4-methylthiazol-5-yl)ethyl phosphate + 4-amino-2-methyl-5-(diphosphooxymethyl)pyrimidine + 2 H(+) = thiamine phosphate + CO2 + diphosphate [RHEA:47848]
  4-methyl-5-(2-phosphooxyethyl)-thiazole + 4-amino-2-methyl-5-(diphosphooxymethyl)pyrimidine + H(+) = thiamine phosphate + diphosphate [RHEA:22328]

Sub-pathway: thiamine diphosphate from thiamine phosphate
Step 1 of 1: thiamine-phosphate kinase (EC 2.7.4.16). Genes: thiL (BVER_03404c, A0A0L0M623)
  thiamine phosphate + ATP = thiamine diphosphate + ADP [RHEA:15913]

Not placed at a step:
Member: phosphomethylpyrimidine synthase (EC 4.1.99.17). Genes: thiC (BVER_06398, A0A0L0LRB4)
  5-amino-1-(5-phospho-beta-D-ribosyl)imidazole + S-adenosyl-L-methionine = 4-amino-2-methyl-5-(phosphooxymethyl)pyrimidine + CO + 5'-deoxyadenosine + formate + L-methionine + 3 H(+) [RHEA:24840]
Member: thiazole synthase (EC 2.8.1.10). Genes: thiG (BVER_03789, A0A0L0M8S4)
  [ThiS sulfur-carrier protein]-C-terminal-Gly-aminoethanethioate + 2-iminoacetate + 1-deoxy-D-xylulose 5-phosphate = [ThiS sulfur-carrier protein]-C-terminal Gly-Gly + 2-[(2R,5Z)-2-carboxy-4-methylthiazol-5(2H)-ylidene]ethyl phosphate + 2 H2O + H(+) [RHEA:26297]
Other members. Genes: BVER_04293 (A0A0L0MFC0), BVER_05485 (A0A0L0MFG6)
